Phenylalanine, tyrosine and tryptophan biosynthesis in unclassified Christensenellaceae-Catabacteriaceae (metagenomic species pangenome msp_0553)
Subsystem of Gut microbiome atlas model msp_0553, a genome-scale metabolic model of unclassified Christensenellaceae-Catabacteriaceae (metagenomic species pangenome msp_0553). It holds 11 reactions.
The model file names no subsystems; reactions are grouped by the subsystem or pathway that their identifiers have in BiGG, VMH, KEGG or MetaCyc, so a group may be only a fragment of its pathway.

1. L-Arogenate hydro-lyase (decarboxylating) (rxn00490), EC 4.2.1.51, 4.2.1.91
   H+ + Pretyrosine => H2O + CO2 + L-Phenylalanine  (cytosol)

2. Phosphoenolpyruvate:D-erythrose-4-phosphate (rxn01332), EC 2.5.1.54, 4.1.2.15
   H2O + Phosphoenolpyruvate + D-Erythrose4-phosphate => Phosphate + H+ + DAHP  (cytosol)

3. 2-Dehydro-3-deoxy-D-arabino-heptonate 7-phosphate phosphate-lyase (rxn02212), EC 4.2.3.4, 4.6.1.3
   DAHP => Phosphate + H+ + 5-Dehydroquinate  (cytosol)

4. 3-Dehydroquinate hydro-lyase (rxn02213), EC 4.2.1.10
   5-Dehydroquinate => H2O + 3-Dehydroshikimate  (cytosol)

5. Shikimate:NADP+ 5-oxidoreductase (rxn01740), EC 1.1.1.25, 1.1.1.282
   NADP + Shikimate <=> NADPH + H+ + 3-Dehydroshikimate  (cytosol)

6. ATP:shikimate 3-phosphotransferase (rxn01739), EC 2.7.1.71
   ATP + Shikimate => ADP + 3-phosphoshikimate  (cytosol)

7. Phosphoenolpyruvate:3-phosphoshikimate (rxn02476), EC 2.5.1.19
   Phosphoenolpyruvate + 3-phosphoshikimate <=> Phosphate + H+ + 5-O--1-Carboxyvinyl-3-phosphoshikimate  (cytosol)

8. 5-O-(1-Carboxyvinyl)-3-phosphoshikimate phosphate-lyase (rxn01255), EC 4.2.3.5
   5-O--1-Carboxyvinyl-3-phosphoshikimate => Phosphate + H+ + Chorismate  (cytosol)

9. Chorismate pyruvatemutase (rxn01256), EC 5.4.99.5
   Chorismate => Prephenate  (cytosol)

10. Prephenate hydro-lyase (decarboxylating) (rxn01000), EC 4.2.1.51, 4.2.1.91
   H+ + Prephenate => H2O + CO2 + Phenylpyruvate  (cytosol)

11. Prephenate:NAD+ oxidoreductase(decarboxylating) (rxn01268), EC 1.3.1.12, 1.3.1.43, 1.3.1.52
   NAD + Prephenate => NADH + CO2 + p-hydroxyphenylpyruvate  (cytosol)